Organism: Paraburkholderia largidicola. Proteins placed by automatic annotation (unreviewed entries).

Member: enoyl-[acyl-carrier-protein] reductase (NADH) (EC 1.3.1.9). Genes: fabI_1 (PPGU16_12230, A0A7I8BHQ7), fabI_2 (PPGU16_54060, A0A7I8BVF1)
  a 2,3-saturated acyl-[ACP] + NAD(+) = a (2E)-enoyl-[ACP] + NADH + H(+) [RHEA:10240]
Member: beta-ketoacyl-[acyl-carrier-protein] synthase III (EC 2.3.1.180). Genes: fabH (PPGU16_09030, A0A7I8BGW4)
  malonyl-[ACP] + acetyl-CoA + H(+) = 3-oxobutanoyl-[ACP] + CO2 + CoA [RHEA:12080]
Member: 3-oxoacyl-[acyl-carrier-protein] reductase (EC 1.1.1.100). Genes: fabG_3 (PPGU16_09050, A0A7I8BHC0)
  a (3R)-hydroxyacyl-[ACP] + NADP(+) = a 3-oxoacyl-[ACP] + NADPH + H(+) [RHEA:17397]
Member: beta-ketoacyl-[acyl-carrier-protein] synthase I (EC 2.3.1.41); beta-ketoacyl-[acyl-carrier-protein] synthase II (EC 2.3.1.179). Genes: fabF_2 (PPGU16_09070, A0A7I8BI04)
  a fatty acyl-[ACP] + malonyl-[ACP] + H(+) = a 3-oxoacyl-[ACP] + holo-[ACP] + CO2 [RHEA:22836]
  (9Z)-hexadecenoyl-[ACP] + malonyl-[ACP] + H(+) = 3-oxo-(11Z)-octadecenoyl-[ACP] + holo-[ACP] + CO2 [RHEA:55040]
Other members. Genes: acpP_1 (PPGU16_07580, A0A7I8BHI2), acpP_2 (PPGU16_09060, A0A7I8BHL2), accB (PPGU16_27720, A0A7I8BMN7)

Pathway: fatty acid biosynthesis (lipid metabolism) in Paraburkholderia largidicola.
